Protoheme biosynthesis in Ornithobacterium rhinotracheale DSM 15997

Class: Porphyrin-containing compound metabolism. Proteins placed by automatic annotation (unreviewed entries).

Sub-pathway: protoheme from protoporphyrin-IX
Step 1 of 1: protoporphyrin ferrochelatase (EC 4.98.1.1); coproporphyrin ferrochelatase (EC 4.99.1.9). Genes: hemH (Ornrh_0638, I3ZYQ4)
  heme b + 2 H(+) = protoporphyrin IX + Fe(2+) [RHEA:22584]
  Fe-coproporphyrin III + 2 H(+) = coproporphyrin III + Fe(2+) [RHEA:49572]
